Organism: Flavobacterium croceum DSM 17960. Proteins placed by automatic annotation (unreviewed entries).

Sub-pathway: UDP-alpha-D-glucuronate from UDP-alpha-D-glucose
Step 1 of 1: UDP-glucose 6-dehydrogenase (EC 1.1.1.22). Genes: Q361_10487 (A0A2S4N9K5)
  UDP-alpha-D-glucose + 2 NAD(+) + H2O = UDP-alpha-D-glucuronate + 2 NADH + 3 H(+) [RHEA:23596]

Pathway: UDP-alpha-D-glucuronate biosynthesis (nucleotide-sugar biosynthesis) in Flavobacterium croceum DSM 17960.
